Organism: Listeria monocytogenes 10403S
Source: 10403s_RastCyc 1.0.2.1
This pathway was predicted computationally in this organism.

Reactions in order:
1. phosphoenolpyruvate + D-erythrose 4-phosphate + H2O => 3-deoxy-D-arabino-heptulosonate-7-phosphate + phosphate (EC 2.5.1.54)
   enzyme: FIG133676: Chorismate mutase I (EC 5.4.99.5) / 2-keto-3-deoxy-D-arabino-heptulosonate-7-phosphate synthase I beta (EC 2.5.1.54), encoded by LMRG_01367
2. 3-deoxy-D-arabino-heptulosonate-7-phosphate => 3-dehydroquinate + phosphate (EC 4.2.3.4)
   enzyme: FIG000224: 3-dehydroquinate synthase (EC 4.2.3.4), encoded by LMRG_01074
3. 3-dehydroquinate => H2O + 3-dehydroshikimate (EC 4.2.1.10)
   enzyme: 3-dehydroquinate dehydratase I (EC 4.2.1.10), encoded by LMRG_00172
4. 3-dehydroshikimate + NAD(P)H + H+ => shikimate + NAD(P)+ (EC 1.1.1.282)
   enzyme: FIG142847: Shikimate/quinate 5-dehydrogenase I beta (EC 1.1.1.282), encoded by LMRG_01596, LMRG_00171
5. H+ + 3-dehydroshikimate + NADPH => shikimate + NADP+ (EC 1.1.1.25)
   enzyme: FIG000022: Shikimate 5-dehydrogenase I alpha (EC 1.1.1.25), encoded by LMRG_00943
   follows step 3
6. shikimate + ATP => H+ + shikimate-3-phosphate + ADP (EC 2.7.1.71)
   enzyme: FIG000256: Shikimate kinase I (EC 2.7.1.71), encoded by LMRG_02522
   follows step 4
7. shikimate-3-phosphate + phosphoenolpyruvate => 5-enolpyruvyl-shikimate-3-phosphate + phosphate (EC 2.5.1.19)
   enzyme: FIG075970: 5-Enolpyruvylshikimate-3-phosphate synthase (EC 2.5.1.19), encoded by LMRG_01070
8. 5-enolpyruvyl-shikimate-3-phosphate => phosphate + chorismate (EC 4.2.3.5)
   enzyme: FIG000212: Chorismate synthase (EC 4.2.3.5), encoded by LMRG_01075
9. chorismate => prephenate (EC 5.4.99.5)
   enzyme: Chorismate mutase II (EC 5.4.99.5), encoded by LMRG_01073
   enzyme: FIG133676: Chorismate mutase I (EC 5.4.99.5) / 2-keto-3-deoxy-D-arabino-heptulosonate-7-phosphate synthase I beta (EC 2.5.1.54), encoded by LMRG_01367
10. prephenate + NAD+ => 4-hydroxyphenylpyruvate + CO2 + NADH (EC 1.3.1.12)
   enzyme: Prephenate dehydrogenase (EC 1.3.1.12), encoded by LMRG_01071
11. L-tyrosine + 2-oxoglutarate <=> 4-hydroxyphenylpyruvate + L-glutamate (EC 2.6.1.57)
   enzyme: FIG001532: Biosynthetic Aromatic amino acid aminotransferase beta (EC 2.6.1.57) @ Histidinol-phosphate aminotransferase (EC 2.6.1.9), encoded by LMRG_01072
12. chorismate + L-glutamine => H+ + anthranilate + L-glutamate + pyruvate (EC 4.1.3.27)
   enzyme: FIG011663: Anthranilate synthase, aminase component (EC 4.1.3.27), encoded by LMRG_01333
   enzyme: FIG132686: Anthranilate synthase, amidotransferase component (EC 4.1.3.27), encoded by LMRG_01334
13. anthranilate + 5-phospho-α-D-ribose 1-diphosphate => N-(5'-phosphoribosyl)-anthranilate + diphosphate (EC 2.4.2.18)
   enzyme: Anthranilate phosphoribosyltransferase (EC 2.4.2.18), encoded by LMRG_01335
14. N-(5'-phosphoribosyl)-anthranilate => 1-(o-carboxyphenylamino)-1'-deoxyribulose-5'-phosphate (EC 5.3.1.24)
   enzyme: Phosphoribosylanthranilate isomerase (EC 5.3.1.24), encoded by LMRG_01337
15. H+ + 1-(o-carboxyphenylamino)-1'-deoxyribulose-5'-phosphate => (1S,2R)-1-C-(indol-3-yl)glycerol 3-phosphate + CO2 + H2O (EC 4.1.1.48)
   enzyme: FIG135159: Indole-3-glycerol phosphate synthase (EC 4.1.1.48), encoded by LMRG_01336
16. (1S,2R)-1-C-(indol-3-yl)glycerol 3-phosphate => indole + D-glyceraldehyde 3-phosphate (EC 4.1.2.8)
   enzyme: indoleglycerol phosphate aldolase, encoded by LMRG_01339; evidence: computational, PMID 15189570
17. indole + L-serine => L-tryptophan + H2O (EC 4.2.1.122)
   enzyme: Tryptophan synthase alpha chain (EC 4.2.1.20), encoded by LMRG_01339
   enzyme: Tryptophan synthase beta chain (EC 4.2.1.20), encoded by LMRG_01338
18. H+ + prephenate => 2-oxo-3-phenylpropanoate + H2O + CO2 (EC 4.2.1.51)
   enzyme: Prephenate dehydratase (EC 4.2.1.51), encoded by LMRG_01434
   follows step 9
19. 2-oxo-3-phenylpropanoate + L-glutamate => L-phenylalanine + 2-oxoglutarate (EC 2.6.1.57)
   enzyme: FIG001532: Biosynthetic Aromatic amino acid aminotransferase beta (EC 2.6.1.57) @ Histidinol-phosphate aminotransferase (EC 2.6.1.9), encoded by LMRG_01072

Genes (20): LMRG_01367, LMRG_01074, LMRG_00172, LMRG_01596, LMRG_00171, LMRG_00943, LMRG_02522, LMRG_01070, LMRG_01075, LMRG_01073, LMRG_01071, LMRG_01072, LMRG_01333, LMRG_01334, LMRG_01335, LMRG_01337, LMRG_01336, LMRG_01339, LMRG_01338, LMRG_01434

The pathway described above is: superpathway of phenylalanine, tyrosine, and tryptophan biosynthesis

Identifier: COMPLETE-ARO-PWY
Synonyms: complete aromatic amino acid biosynthesis; aromatic amino acid biosynthesis
Pathway class: Amino Acids Biosynthesis
Sub-pathways: tryptophan biosynthesis; phenylalanine biosynthesis I; tyrosine biosynthesis I; chorismate biosynthesis I
Linked pathways: D-erythrose 4-phosphate -> pentose phosphate pathway (non-oxidative branch)
Evidence: computational
